Methylamine degradation in Corynebacterium argentoratense DSM 44202

Class: One-carbon metabolism. Proteins placed by automatic annotation (unreviewed entries).

Other members. Genes: CARG_08240 (U3GWS0)
